Glycogen biosynthesis in Chitinophaga caeni

Class: Glycan biosynthesis. Proteins placed by automatic annotation (unreviewed entries).

Member: starch synthase (EC 2.4.1.21). Genes: glgA (COR50_18680, A0A291QYT3)
  [(1->4)-alpha-D-glucosyl](n) + ADP-alpha-D-glucose = [(1->4)-alpha-D-glucosyl](n+1) + ADP + H(+) [RHEA:18189]
Other members. Genes: glgB (COR50_13855, A0A291R122)
